Protein lipoylation via endogenous pathway in Sphingobacterium paludis

Class: Protein modification. Proteins placed by automatic annotation (unreviewed entries).

Sub-pathway: protein N(6)-(lipoyl)lysine from octanoyl-[acyl-carrier-protein]
Step 1 of 2: lipoyl(octanoyl) transferase (EC 2.3.1.181). Genes: lipB (B0I21_11240, A0A4R7CWC8)
  octanoyl-[ACP] + L-lysyl-[protein] = N(6)-octanoyl-L-lysyl-[protein] + holo-[ACP] + H(+) [RHEA:17665]
Step 2 of 2: lipoyl synthase (EC 2.8.1.8). Genes: lipA (B0I21_102346, A0A4R7D897)
  [[Fe-S] cluster scaffold protein carrying a second [4Fe-4S](2+) cluster] + N(6)-octanoyl-L-lysyl-[protein] + 2 oxidized [2Fe-2S]-[ferredoxin] + 2 S-adenosyl-L-methionine + 4 H(+) = [[Fe-S] cluster scaffold protein] + N(6)-[(R)-dihydrolipoyl]-L-lysyl-[protein] + 4 Fe(3+) + 2 hydrogen sulfide + 2 5'-deoxyadenosine + 2 L-methionine + 2 reduced [2Fe-2S]-[ferredoxin] [RHEA:16585]
